A KEGG organism pathway
Organism: Stygiolobus azoricus (Prokaryotes > Archaea > Thermoproteota > Stygiolobus)
Projected from a reference pathway through KEGG orthologs, so not all of it need apply to this organism.

## Reaction sequence 1 (genes listed for only part of it)
1. D-Galactose <=> alpha-D-Galactose (R10619, EC 5.1.3.3). Catalysed by aldose 1-epimerase: D1868_03740.
2. alpha-D-Galactose => alpha-D-Galactose 1-phosphate. Reaction R01092. No gene is listed for this step.
3. alpha-D-Galactose 1-phosphate + UDP-glucose <=> UDP-alpha-D-galactose + D-Glucose 1-phosphate. Reaction R00955. No gene is listed for this step.
4. UDP-alpha-D-galactose <=> UDP-glucose. UDP-glucose <=> UDP-alpha-D-galactose (R00291, EC 5.1.3.2). Catalysed by UDP-glucose 4-epimerase: D1868_01540.

## Further reactions
- D-Galactonate => 2-Dehydro-3-deoxy-D-galactonate. D-Galactonate <=> 2-Dehydro-3-deoxy-D-galactonate + H2O (R03033, EC 4.2.1.140). Catalysed by gluconate/galactonate dehydratase: D1868_08675.
- 2-Dehydro-3-deoxy-D-galactonate => 2-Dehydro-3-deoxy-6-phospho-D-galactonate. ATP + 2-Dehydro-3-deoxy-D-galactonate <=> ADP + 2-Dehydro-3-deoxy-6-phospho-D-galactonate (R03387, EC 2.7.1.178). Catalysed by 2-dehydro-3-deoxyglucono/galactono-kinase: D1868_10840.
- 2-Dehydro-3-deoxy-6-phospho-D-galactonate => D-Glyceraldehyde 3-phosphate. 2-Dehydro-3-deoxy-6-phospho-D-galactonate <=> Pyruvate + D-Glyceraldehyde 3-phosphate (R01064, EC 4.1.2.55). Catalysed by 2-dehydro-3-deoxy-phosphogluconate/2-dehydro-3-deoxy-6-phosphogalactonate aldolase: D1868_10845.
- D-Galactose => D-Galactono-1,5-lactone. D-Galactose + NADP+ <=> D-Galactono-1,5-lactone + NADPH + H+ (R01096, EC 1.1.1.359). Catalysed by aldose 1-dehydrogenase [NAD(P)+]: D1868_03195.
- D-Galactose => D-Galactono-1,5-lactone. D-Galactose + NAD+ <=> D-Galactono-1,5-lactone + NADH + H+ (R08544, EC 1.1.1.359). Catalysed by aldose 1-dehydrogenase [NAD(P)+]: D1868_03195.
- Lactose => alpha-D-Glucose + D-Galactose. Lactose + H2O <=> alpha-D-Glucose + D-Galactose (R01678, EC 3.2.1.23). Catalysed by beta-galactosidase: D1868_04050.
- Galactan => D-Galactose. Galactan + H2O <=> D-Galactose + Galactan (R01105, EC 3.2.1.23). Catalysed by beta-galactosidase: D1868_04050.
- Sucrose => D-Glucose + D-Fructose. Sucrose + H2O <=> D-Fructose + D-Glucose (R00801, EC 3.2.1.20). Catalysed by alpha-glucosidase: D1868_07445.
- 2-Dehydro-3-deoxy-D-galactonate => D-Glyceraldehyde. 2-Dehydro-3-deoxy-D-galactonate <=> Pyruvate + D-Glyceraldehyde (R10616, EC 4.1.2.55). Catalysed by 2-dehydro-3-deoxy-phosphogluconate/2-dehydro-3-deoxy-6-phosphogalactonate aldolase: D1868_10845.

Name of this pathway: Galactose metabolism - Stygiolobus azoricus
KEGG pathway sazo00052
Class: Metabolism > Carbohydrate metabolism

## Modules complete in this genome
- Non-phosphorylative Entner-Doudoroff pathway, gluconate/galactonate => glycerate (M00309)
- Semi-phosphorylative Entner-Doudoroff pathway, gluconate/galactonate => glycerate-3P (M00633)
